Propanoate metabolism in Bacteroides stercoris ERR1204039
Subsystem of AGORA2 Bacteroides stercoris ERR1204039, a genome-scale metabolic model of Bacteroides stercoris ERR1204039, version 2.01. It holds 6 reactions and 11 genes.

- Acetoacetate + ATP + CoA -> Acetoacetyl-CoA + AMP + Diphosphate in the cytosol. Acetoacetyl Coenzyme A:Acetate Coa-Transferase (EC 6.2.1.16), encoded by unknown gene and (ERR1204039.contigs.RAST.CDS.808 or ERR1204039.contigs.RAST.CDS.1782 or ERR1204039.contigs.RAST.CDS.2321 or ERR1204039.contigs.RAST.CDS.629 or ERR1204039.contigs.RAST.CDS.3261).
- Succinyl-CoA <-> (R)-methylmalonyl-CoA(5-) in the cytosol. Methylmalonyl-CoA mutase (EC 5.4.99.2), encoded by ERR1204039.contigs.RAST.CDS.2364 or ERR1204039.contigs.RAST.CDS.2365.
- (R)-methylmalonyl-CoA(5-) <-> (S)-methylmalonyl-CoA(5-) in the cytosol. methylmalonyl-CoA epimerase (EC 5.1.99.1), encoded by ERR1204039.contigs.RAST.CDS.1324.
- 2-Oxobutanoate + CoA -> Formate + Propanoyl-CoA in the cytosol. 2-Oxobutanoate formate lyase (EC 2.3.1.54), encoded by ERR1204039.contigs.RAST.CDS.576.
- phosphate + Propanoyl-CoA -> CoA + Propanoyl phosphate in the cytosol. Phosphate acetyltransferase (EC 2.3.1.8), encoded by ERR1204039.contigs.RAST.CDS.3193.
- ADP + Propanoyl phosphate <-> ATP + Propionate in the cytosol. Propionate kinase (EC 2.7.2.1), encoded by ERR1204039.contigs.RAST.CDS.3192.

Genes: ERR1204039.contigs.RAST.CDS.808, ERR1204039.contigs.RAST.CDS.1782, ERR1204039.contigs.RAST.CDS.2321, ERR1204039.contigs.RAST.CDS.629, ERR1204039.contigs.RAST.CDS.3261, ERR1204039.contigs.RAST.CDS.1324, ERR1204039.contigs.RAST.CDS.2364, ERR1204039.contigs.RAST.CDS.2365, ERR1204039.contigs.RAST.CDS.576, ERR1204039.contigs.RAST.CDS.3192, ERR1204039.contigs.RAST.CDS.3193